Protein homeostasis > protein quality control > ER Quality Control (ERQC) machinery > BiP chaperone system > ERdj3B-BiP-SDF2 chaperone complex
Oryza sativa Japonica Group, MapMan bin assignment (MapMan store resource 541)

Identifier: 19.1.1.2.1
Parent bin: Protein homeostasis > protein quality control > ER Quality Control (ERQC) machinery > BiP chaperone system
Child terms with annotated genes: Protein homeostasis > protein quality control > ER Quality Control (ERQC) machinery > BiP chaperone system > ERdj3B-BiP-SDF2 chaperone complex > chaperone component BiP (3); Protein homeostasis > protein quality control > ER Quality Control (ERQC) machinery > BiP chaperone system > ERdj3B-BiP-SDF2 chaperone complex > co-chaperone component ERdj3b (1); Protein homeostasis > protein quality control > ER Quality Control (ERQC) machinery > BiP chaperone system > ERdj3B-BiP-SDF2 chaperone complex > component SDF2 (2)

Protein homeostasis > protein quality control > ER Quality Control (ERQC) machinery > BiP chaperone system > ERdj3B-BiP-SDF2 chaperone complex > chaperone component BiP (3):
LOC4325355, LOC4337984, LOC4341853

Protein homeostasis > protein quality control > ER Quality Control (ERQC) machinery > BiP chaperone system > ERdj3B-BiP-SDF2 chaperone complex > co-chaperone component ERdj3b (1):
LOC4337860

Protein homeostasis > protein quality control > ER Quality Control (ERQC) machinery > BiP chaperone system > ERdj3B-BiP-SDF2 chaperone complex > component SDF2 (2):
LOC4345160, LOC4345684
